Pathway: Glutathione metabolism - Methylomonas rapida
KEGG pathway mrp00480
Organism: Methylomonas rapida (Prokaryotes > Bacteria > other Gammaproteobacteria > Methylomonas)
The steps and any description are KEGG's general ones. This genome's genes are matched to them by orthology.
Only part of this genome's gene assignments is listed here.
Class: Metabolism > Metabolism of other amino acids

## Glutathione biosynthesis, glutamate => glutathione (module M00118, complete in this genome)
1. L-Glutamate => gamma-L-Glutamyl-L-cysteine. ATP + L-Glutamate + L-Cysteine <=> ADP + Orthophosphate + gamma-L-Glutamyl-L-cysteine (R00894, EC 6.3.2.2). Catalysed by glutamate---cysteine ligase: gshA (NM686_004280).
2. gamma-L-Glutamyl-L-cysteine => Glutathione. ATP + gamma-L-Glutamyl-L-cysteine + Glycine <=> ADP + Orthophosphate + Glutathione (R00497, EC 6.3.2.3). Catalysed by glutathione synthase: gshB (NM686_020950).

## Further reactions
- Glutathione => Glutathione disulfide. Hydrogen peroxide + 2 Glutathione <=> Glutathione disulfide + 2 H2O (R00274, EC 1.11.1.9). Catalysed by glutathione peroxidase: NM686_006360.
- Cys-Gly => Glycine + L-Cysteine. Cys-Gly + H2O <=> L-Cysteine + Glycine (R00899, EC 3.4.11.2). Catalysed by aminopeptidase N: pepN (NM686_020425).
- R-S-Cysteinylglycine => S-Substituted L-cysteine + Glycine. R-S-Cysteinylglycine + H2O <=> S-Substituted L-cysteine + Glycine (R04951, EC 3.4.11.2). Catalysed by aminopeptidase N: pepN.
- NADP+ => NADPH. Isocitrate + NADP+ <=> 2-Oxoglutarate + CO2 + NADPH + H+ (R00267, EC 1.1.1.42). Catalysed by isocitrate dehydrogenase: NM686_000865.
- NADP+ => NADPH. 6-Phospho-D-gluconate + NADP+ <=> D-Ribulose 5-phosphate + CO2 + NADPH + H+ (R01528, EC 1.1.1.44). Catalysed by 6-phosphogluconate dehydrogenase: gnd (NM686_016370).
- NADP+ => NADPH. beta-D-Glucose 6-phosphate + NADP+ <=> D-Glucono-1,5-lactone 6-phosphate + NADPH + H+ (R02736, EC 1.1.1.363, 1.1.1.49). Catalysed by glucose-6-phosphate 1-dehydrogenase: zwf (NM686_016335), zwf (NM686_018980).
- Putrescine => Spermidine. S-Adenosylmethioninamine + Putrescine <=> 5'-Methylthioadenosine + Spermidine (R01920, EC 2.5.1.16). Catalysed by spermidine synthase: speE (NM686_000300), NM686_011415.
- Cadaverine => Aminopropylcadaverine. S-Adenosylmethioninamine + Cadaverine <=> 5'-Methylthioadenosine + Aminopropylcadaverine (R08359, EC 2.5.1.16). Catalysed by spermidine synthase: speE, NM686_011415.

## Modules complete in this genome
- Glutathione biosynthesis, glutamate => glutathione (M00118)
